# Protein biosynthesis > organelle machinery > mitochondrial ribosome biogenesis > large ribosomal subunit proteome > component bL22m

Organism: Spirodela polyrhiza
Source: MapMan bin assignment (MapMan store resource 545)

Genes assigned to this bin (1):
- spipo24g0015800

Identifier: 17.6.1.2.20
Parent bin: Protein biosynthesis > organelle machinery > mitochondrial ribosome biogenesis > large ribosomal subunit proteome
